Selenocysteinyl-tRNA(Sec) biosynthesis in Lachancea fermentati

Class: Aminoacyl-tRNA biosynthesis. Proteins placed by automatic annotation (unreviewed entries).

Other members. Genes: LAFE_0E03950G (A0A1G4MCP3), LAFE_0F13366G (A0A1G4MFQ3)
